Nitrogen metabolism in Microbacterium tenebrionis
Subsystem of 2736605.3 (emmamglass/ProbioticsAndWomensHealth), a genome-scale metabolic model of Microbacterium tenebrionis. It holds 3 reactions and 6 genes.
The model file names no subsystems; reactions are grouped by the subsystem or pathway that their identifiers have in BiGG, VMH, KEGG or MetaCyc, so a group may be only a fragment of its pathway.
The model names genes by KEGG entries, such as moy:CVS54_01863. These are probably homologs, not this organism's own genes.

1. ATP:carbamate phosphotransferase, EC 2.7.2.2
   Carbamate + ATP ⇌ ADP + Carbamoylphosphate  (cytosol)
   Genes: moy:CVS54_01863 or moy:CVS54_01864 or rry:C1O28_05330 or haxi:HAALTHF_04080n

2. reduced ferredoxin:dinitrogen oxidoreductase (ATP-hydrolysing), EC 1.18.6.1
   N2 + 8 Reducedferredoxin + 16 H2O + 16 ATP ⇌ 8 Oxidizedferredoxin + H2 + 16 ADP + 16 Phosphate + 2 NH3 + 6 H+  (cytosol)
   Genes: mfe:Mefer_1138

3. ethylnitronate:oxygen 2-oxidoreductase (nitrite-forming), EC 1.13.12.16
   Ethylnitronate + O2 + H+ + FMNH2 ⇌ Nitrite + H2O + FMN + Acetaldehyde  (cytosol)
   Genes: moy:CVS54_03111

Genes: moy:CVS54_01863, moy:CVS54_01864, rry:C1O28_05330, haxi:HAALTHF_04080n, mfe:Mefer_1138, moy:CVS54_03111